Organism: Digitaria exilis
Source: MapMan bin assignment (PLAZA 5.0)

Transcription factor (4):
Dexi6A01G0018430, Dexi6B01G0017140, Dexi7A01G0014560, Dexi7B01G0015440

Regulatory factor (2):
Dexi6B01G0015480, DexiUA01G0001040

Regulatory factor (2):
Dexi4A01G0006690, Dexi4B01G0007020

MapMan bin: Cell cycle organisation > germline development > male germ cell division
Identifier: 13.7.1
Parent bin: Cell cycle organisation > germline development
Child terms with annotated genes: Cell cycle organisation > germline development > male germ cell division > transcription factor (DUO1) (4); Cell cycle organisation > germline development > male germ cell division > regulatory factor (DAZ) (2); Cell cycle organisation > germline development > male germ cell division > regulatory factor (DUO3) (2)
